Amino acid metabolism > biosynthesis > glutamate family > histidine
Chondrus crispus, MapMan bin assignment (Mercator4 X4, Ensembl Plants 39)

Identifier: 4.1.1.2
Parent bin: Amino acid metabolism > biosynthesis > glutamate family
Child terms with annotated genes: Amino acid metabolism > biosynthesis > glutamate family > histidine > ATP phosphoribosyl transferase (1); Amino acid metabolism > biosynthesis > glutamate family > histidine > bifunctional phosphoribosyl-ATP diphosphatase and phosphoribosyl-AMP cyclohydrolase (2); Amino acid metabolism > biosynthesis > glutamate family > histidine > phosphoribosyl-formimino-AICAR-phosphate isomerase (1); Amino acid metabolism > biosynthesis > glutamate family > histidine > imidazoleglycerol-phosphate synthase (1); Amino acid metabolism > biosynthesis > glutamate family > histidine > imidazoleglycerol-phosphate dehydratase (1); Amino acid metabolism > biosynthesis > glutamate family > histidine > histidinol-phosphate aminotransferase (1); Amino acid metabolism > biosynthesis > glutamate family > histidine > histidinol-phosphate phosphatase (1); Amino acid metabolism > biosynthesis > glutamate family > histidine > histidinol dehydrogenase (1)

Amino acid metabolism > biosynthesis > glutamate family > histidine > ATP phosphoribosyl transferase (1):
CHC_T00000167001

Amino acid metabolism > biosynthesis > glutamate family > histidine > bifunctional phosphoribosyl-ATP diphosphatase and phosphoribosyl-AMP cyclohydrolase (2):
- CHC_T00008128001 (hypothetical protein)
- CHC_T00009483001 (2C-methyl-D-erythritol 2,4-cyclodiphosphate synthase)

Amino acid metabolism > biosynthesis > glutamate family > histidine > phosphoribosyl-formimino-AICAR-phosphate isomerase (1):
CHC_T00001580001

Amino acid metabolism > biosynthesis > glutamate family > histidine > imidazoleglycerol-phosphate synthase (1):
- CHC_T00001287001 (hypothetical protein)

Amino acid metabolism > biosynthesis > glutamate family > histidine > imidazoleglycerol-phosphate dehydratase (1):
CHC_T00008556001

Amino acid metabolism > biosynthesis > glutamate family > histidine > histidinol-phosphate aminotransferase (1):
CHC_T00009141001

Amino acid metabolism > biosynthesis > glutamate family > histidine > histidinol-phosphate phosphatase (1):
CHC_T00007726001

Amino acid metabolism > biosynthesis > glutamate family > histidine > histidinol dehydrogenase (1):
CHC_T00008451001
